Organism: Intestinirhabdus alba. Proteins placed by automatic annotation (unreviewed entries).

Sub-pathway: isopentenyl diphosphate from 1-deoxy-D-xylulose 5-phosphate
Step 1 of 6: 1-deoxy-D-xylulose-5-phosphate reductoisomerase (EC 1.1.1.267). Genes: ispC (GJV78_02675, A0A6L6IGJ2)
  2-C-methyl-D-erythritol 4-phosphate + NADP(+) = 1-deoxy-D-xylulose 5-phosphate + NADPH + H(+) [RHEA:13717]
Step 2 of 6: 2-C-methyl-D-erythritol 4-phosphate cytidylyltransferase (EC 2.7.7.60). Genes: ispD (GJV78_03615, A0A6L6IHD9)
  2-C-methyl-D-erythritol 4-phosphate + CTP + H(+) = 4-CDP-2-C-methyl-D-erythritol + diphosphate [RHEA:13429]
Step 3 of 6: 4-(cytidine 5'-diphospho)-2-C-methyl-D-erythritol kinase (EC 2.7.1.148). Genes: ispE (GJV78_08445, A0A6L6II58)
  4-CDP-2-C-methyl-D-erythritol + ATP = 4-CDP-2-C-methyl-D-erythritol 2-phosphate + ADP + H(+) [RHEA:18437]
Step 4 of 6: 2-C-methyl-D-erythritol 2,4-cyclodiphosphate synthase (EC 4.6.1.12). Genes: ispF (GJV78_03620, A0A6L6IH06)
  4-CDP-2-C-methyl-D-erythritol 2-phosphate = 2-C-methyl-D-erythritol 2,4-cyclic diphosphate + CMP [RHEA:23864]
Step 5 of 6: (E)-4-hydroxy-3-methylbut-2-enyl-diphosphate synthase (flavodoxin) (EC 1.17.7.3). Genes: ispG (GJV78_06215, A0A6L6IIU7)
  (2E)-4-hydroxy-3-methylbut-2-enyl diphosphate + oxidized [flavodoxin] + H2O + 2 H(+) = 2-C-methyl-D-erythritol 2,4-cyclic diphosphate + reduced [flavodoxin] [RHEA:43604]
Step 6 of 6: 4-hydroxy-3-methylbut-2-enyl diphosphate reductase (EC 1.17.7.4). Genes: ispH (GJV78_02025, A0A6L6IHI7)
  isopentenyl diphosphate + 2 oxidized [2Fe-2S]-[ferredoxin] + H2O = (2E)-4-hydroxy-3-methylbut-2-enyl diphosphate + 2 reduced [2Fe-2S]-[ferredoxin] + 2 H(+) [RHEA:24488]
  dimethylallyl diphosphate + 2 oxidized [2Fe-2S]-[ferredoxin] + H2O = (2E)-4-hydroxy-3-methylbut-2-enyl diphosphate + 2 reduced [2Fe-2S]-[ferredoxin] + 2 H(+) [RHEA:24825]

Pathway: isopentenyl diphosphate biosynthesis via DXP pathway (isoprenoid biosynthesis) in Intestinirhabdus alba.
